H2ac1
Organism: Mus musculus (translated from human by orthology)
Evidence: text mining, prediction, high-throughput screens or automatic expansion of pathway diagrams; not curated as such by hand
Identifier: Q8CGP4

Text-mined or predicted regulation:
- Dbi (Acyl-CoA-binding protein) acts on H2ac1 [REACH; PMID 21501031, 25590866, 25849309, 28870132]
- Ccdc6 (Coiled-coil domain-containing protein 6) acts on H2ac1 [REACH; PMID 22655027, 24059746, 25970781]
- Hmga2 (High mobility group protein HMGI-C) acts on H2ac1 [REACH, Sparser; PMID 17222355, 26045162, 29914080]
- Aurkb (Aurora kinase B) acts on H2ac1 [REACH, RLIMS-P, Sparser; PMID 27389782, 31982864]
- Pbk (Lymphokine-activated killer T-cell-originated protein kinase) acts on H2ac1 [REACH, RLIMS-P, Sparser; PMID 27016423, 28404919]
- Suv39h2 acts on H2ac1 [REACH; PMID 25487737, 26500027]
- Tp53 (Cellular tumor antigen p53) acts on H2ac1 [REACH; PMID 15177039, 24413150]
- Apc acts on H2ac1 [RLIMS-P; PMID 18454178]
- Chek2 (Serine/threonine-protein kinase Chk2) acts on H2ac1 [REACH; PMID 26633535]
- Egf (Pro-epidermal growth factor) acts on H2ac1 [RLIMS-P, Sparser; PMID 21224359]
- Eln (Elastin) acts on H2ac1 [Sparser; PMID 23772364]
- Ets2 (Protein C-ets-2) acts on H2ac1 [REACH, Sparser; PMID 22247964]
- Fbp1 (Fructose-1,6-bisphosphatase 1) acts on H2ac1 [REACH; PMID 29312595]
- Fn1 (Fibronectin) acts on H2ac1 [REACH; PMID 21567080]
- Fos (Protein c-Fos) acts on H2ac1 [REACH; PMID 33256213]
- Igbp1 (Immunoglobulin-binding protein 1) acts on H2ac1 [Sparser; PMID 33737606]
- Itga4 acts on H2ac1 [Sparser; PMID 33737606]
- Mycn (N-myc proto-oncogene protein) acts on H2ac1 [REACH; PMID 26068589]
- Prkca acts on H2ac1 [NetworKIN; PMID 17570479]
- Prkg1 (cGMP-dependent protein kinase 1) acts on H2ac1 [NetworKIN; PMID 17570479]
- Rad51c (DNA repair protein RAD51 homolog 3) acts on H2ac1 [Reactome; PMID 17312021]
- Ran (GTP-binding nuclear protein Ran) acts on H2ac1 [REACH; PMID 26864624]
- Rpa2 (Replication protein A 32 kDa subunit) acts on H2ac1 [REACH; PMID 26183880]
- Sirt1 (NAD-dependent protein deacetylase sirtuin-1) acts on H2ac1 [REACH; PMID 35258628]
- Slk (STE20-like serine/threonine-protein kinase) acts on H2ac1 [REACH; PMID 26941327]
- Thg1l (Probable tRNA(His) guanylyltransferase) acts on H2ac1 [Sparser; PMID 26552700]
- Timm8a1 (Mitochondrial import inner membrane translocase subunit Tim8 A) acts on H2ac1 [REACH, Sparser; PMID 27558312]
- Tlk2 (Serine/threonine-protein kinase tousled-like 2) acts on H2ac1 [REACH; PMID 30101194]
- Tnfsf10 (Tumor necrosis factor ligand superfamily member 10) acts on H2ac1 [REACH, Sparser; PMID 25277183]
- Trim28 (Transcription intermediary factor 1-beta) acts on H2ac1 [REACH; PMID 26864624]
- Wipf2 (WAS/WASL-interacting protein family member 2) acts on H2ac1 [REACH; PMID 23240041]
- Signalling regulators without a cited paper, each acts on H2ac1: Eya4 [Reactome]
- E2f1 (Transcription factor E2F1) induces transcription of H2ac1 [GEREDB, JASPAR, PAZAR, ReMap, RegNetwork, TFactS, TRED, DoRothEA confidence D; PMID 8628255, 7642525]
- Tbp (TATA-box-binding protein) induces transcription of H2ac1 [ENCODE-proximal, ExTRI, PAZAR, DoRothEA confidence D; PMID 9679659, 7642525]
- Esr1 (Estrogen receptor) regulates transcription of H2ac1 [HTRIdb, PAZAR, DoRothEA confidence D; PMID 18414489]
- Fos (Protein c-Fos) regulates transcription of H2ac1 [ENCODE-proximal, PAZAR, DoRothEA confidence D; PMID 20139302]
- Lef1 (Lymphoid enhancer-binding factor 1) induces transcription of H2ac1 [ExTRI; PMID 22431734]
- Litaf (Lipopolysaccharide-induced tumor necrosis factor-alpha factor homolog) induces transcription of H2ac1 [ExTRI; PMID 8645173]
- Mafk (Transcription factor MafK) induces transcription of H2ac1 [ENCODE-distal, ENCODE-proximal, ExTRI; PMID 16024922]
- Transcription factors without a cited paper, each regulates transcription of H2ac1: Bcl3, Bclaf1, Bdp1, Gata1, Gtf2b, Gtf2f1, Kat2a, Mxi1, Nelfe, Nfkb1, Nfya, Nfyb, Nr3c1, Polr3a, Sin3a, Sirt6, Smarca4, Srebf1, Taf7, Tal1, Tcf12, Trim28, Yy1 [ENCODE-proximal]; Cebpa, Egr1, Foxp1, Gata3, Stat1, Tfap2c, Vdr, Znf263 [PAZAR, DoRothEA confidence D]; Cebpb, Ep300, Jun, Jund, Maff, Sp1 [ENCODE-distal, ENCODE-proximal]; Cebpd, Mybl2, Sp4, Thap1, Zbtb33, Zfx [ReMap, DoRothEA confidence D]; Ctcf [ENCODE-distal, ENCODE-proximal, PAZAR, DoRothEA confidence D]; E2f2 [RegNetwork, TRED, DoRothEA confidence D]; Ets1 [ENCODE-proximal, PAZAR, ReMap, DoRothEA confidence D]; Fosl2, Foxa2, Hdac2, Hnf4g, Rad21, Rxra, Srf, Tcf4, Usf1 [ENCODE-distal]; Foxa1 [ENCODE-distal, HOCOMOCO, JASPAR, PAZAR, DoRothEA confidence C]; Foxm1 [HOCOMOCO, ReMap, DoRothEA confidence C]; Gata2 [ENCODE-proximal, PAZAR, DoRothEA confidence D]; Hnf4a [ENCODE-distal, PAZAR, DoRothEA confidence D]; Irf3 [ENCODE-proximal, ReMap, DoRothEA confidence D]